# Phenylalanine, tyrosine and tryptophan biosynthesis - Edwardsiella tarda
KEGG pathway etd00400
Organism: Edwardsiella tarda (Prokaryotes > Bacteria > Enterobacteria > Edwardsiella)
Genes are placed on KEGG's reference pathway by orthology. The organism may not use every step.
Class: Metabolism > Amino acid metabolism

[Shikimate pathway, phosphoenolpyruvate + erythrose-4P => chorismate (module M00022, complete in this genome)]
Step 1: Phosphoenolpyruvate + D-Erythrose 4-phosphate => 2-Dehydro-3-deoxy-D-arabino-heptonate 7-phosphate. Phosphoenolpyruvate + D-Erythrose 4-phosphate + H2O <=> 2-Dehydro-3-deoxy-D-arabino-heptonate 7-phosphate + Orthophosphate (R01826, EC 2.5.1.54). Catalysed by 3-deoxy-7-phosphoheptulonate synthase: ETAF_2311, ETAF_2575, ETAF_1619.
Step 2: 2-Dehydro-3-deoxy-D-arabino-heptonate 7-phosphate => 3-Dehydroquinate. 2-Dehydro-3-deoxy-D-arabino-heptonate 7-phosphate <=> 3-Dehydroquinate + Orthophosphate (R03083, EC 4.2.3.4). Catalysed by 3-dehydroquinate synthase: aroB (ETAF_2950).
Step 3: 3-Dehydroquinate <=> 3-Dehydroshikimate. 3-Dehydroquinate <=> 3-Dehydroshikimate + H2O (R03084, EC 4.2.1.10). Catalysed by 3-dehydroquinate dehydratase II: ETAF_2838.
Step 4: 3-Dehydroshikimate <=> Shikimate. Shikimate + NADP+ <=> 3-Dehydroshikimate + NADPH + H+ (R02413, EC 1.1.1.25). Catalysed by shikimate dehydrogenase: ETAF_2882.
Step 5: Shikimate => Shikimate 3-phosphate. ATP + Shikimate <=> ADP + Shikimate 3-phosphate (R02412, EC 2.7.1.71). Catalysed by shikimate kinase: ETAF_2951.
Step 6: Shikimate 3-phosphate <=> 5-O-(1-Carboxyvinyl)-3-phosphoshikimate. Phosphoenolpyruvate + Shikimate 3-phosphate <=> Orthophosphate + 5-O-(1-Carboxyvinyl)-3-phosphoshikimate (R03460, EC 2.5.1.19). Catalysed by 3-phosphoshikimate 1-carboxyvinyltransferase: aroF (ETAF_1969).
Step 7: 5-O-(1-Carboxyvinyl)-3-phosphoshikimate => Chorismate. 5-O-(1-Carboxyvinyl)-3-phosphoshikimate <=> Chorismate + Orthophosphate (R01714, EC 4.2.3.5). Catalysed by chorismate synthase: aroG (ETAF_2215).

[Tryptophan biosynthesis, chorismate => tryptophan (module M00023, complete in this genome)]
Step 1: Chorismate => Anthranilate. Chorismate + Ammonia <=> Anthranilate + Pyruvate + H2O (R00985, EC 4.1.3.27). Catalysed by anthranilate synthase component I: ETAF_1424; anthranilate synthase component II: ETAF_1423; anthranilate synthase/phosphoribosyltransferase: ETAF_1422. Alternatively: Chorismate + L-Glutamine <=> Anthranilate + Pyruvate + L-Glutamate (R00986, EC 4.1.3.27). Catalysed by anthranilate synthase component I: ETAF_1424; anthranilate synthase component II: ETAF_1423; anthranilate synthase/phosphoribosyltransferase: ETAF_1422.
Step 2: Anthranilate <=> N-(5-Phospho-D-ribosyl)anthranilate. N-(5-Phospho-D-ribosyl)anthranilate + Diphosphate <=> Anthranilate + 5-Phospho-alpha-D-ribose 1-diphosphate (R01073, EC 2.4.2.18). Catalysed by anthranilate synthase/phosphoribosyltransferase: ETAF_1422.
Step 3: N-(5-Phospho-D-ribosyl)anthranilate <=> 1-(2-Carboxyphenylamino)-1-deoxy-D-ribulose 5-phosphate (R03509, EC 5.3.1.24). Catalysed by indole-3-glycerol phosphate synthase / phosphoribosylanthranilate isomerase: ETAF_1421.
Step 4: 1-(2-Carboxyphenylamino)-1-deoxy-D-ribulose 5-phosphate <=> Indoleglycerol phosphate. 1-(2-Carboxyphenylamino)-1-deoxy-D-ribulose 5-phosphate <=> Indoleglycerol phosphate + CO2 + H2O (R03508, EC 4.1.1.48). Catalysed by indole-3-glycerol phosphate synthase / phosphoribosylanthranilate isomerase: ETAF_1421.
Step 5: Indoleglycerol phosphate <=> L-Tryptophan. L-Serine + Indoleglycerol phosphate <=> L-Tryptophan + D-Glyceraldehyde 3-phosphate + H2O (R02722, EC 4.2.1.20). Catalysed by tryptophan synthase alpha chain: ETAF_1419; tryptophan synthase beta chain: ETAF_1420.

[Phenylalanine biosynthesis, chorismate => phenylpyruvate => phenylalanine (module M00024, complete in this genome)]
Step 1: Chorismate <=> Prephenate (R01715, EC 5.4.99.5). Catalysed by chorismate mutase: ETAF_2770; chorismate mutase / prephenate dehydratase: ETAF_2573; chorismate mutase / prephenate dehydrogenase: ETAF_2574.
Step 2: Prephenate => Phenylpyruvate. Prephenate <=> Phenylpyruvate + H2O + CO2 (R01373, EC 4.2.1.51). Catalysed by chorismate mutase / prephenate dehydratase: ETAF_2573.
Step 3: Phenylpyruvate <=> L-Phenylalanine. L-Phenylalanine + 2-Oxoglutarate <=> Phenylpyruvate + L-Glutamate (R00694, EC 2.6.1.1, 2.6.1.57, 2.6.1.9). Catalysed by aspartate aminotransferase: ETAF_1149; histidinol-phosphate aminotransferase: ETAF_0399, ETAF_2054; aromatic-amino-acid transaminase: ETAF_2875.

[Tyrosine biosynthesis, chorismate => HPP => tyrosine (module M00025, complete in this genome)]
Step 1: Chorismate <=> Prephenate. Reaction R01715 (ETAF_2770, ETAF_2573, ETAF_2574), as in step 1 of module M00024.
Step 2: Prephenate <=> 3-(4-Hydroxyphenyl)pyruvate. Prephenate + NAD+ <=> 3-(4-Hydroxyphenyl)pyruvate + CO2 + NADH + H+ (R01728, EC 1.3.1.12). Catalysed by chorismate mutase / prephenate dehydrogenase: ETAF_2574.
Step 3: 3-(4-Hydroxyphenyl)pyruvate <=> L-Tyrosine. L-Tyrosine + 2-Oxoglutarate <=> 3-(4-Hydroxyphenyl)pyruvate + L-Glutamate (R00734, EC 2.6.1.1, 2.6.1.57, 2.6.1.9). Catalysed by aspartate aminotransferase: ETAF_1149; histidinol-phosphate aminotransferase: ETAF_0399, ETAF_2054; aromatic-amino-acid transaminase: ETAF_2875.

[Further reactions]
- Prephenate => L-Arogenate. Oxaloacetate + L-Arogenate <=> L-Aspartate + Prephenate (R01731, EC 2.6.1.57). Catalysed by aromatic-amino-acid transaminase: ETAF_2875.
- L-Arogenate => L-Phenylalanine. L-Arogenate <=> L-Phenylalanine + H2O + CO2 (R00691, EC 4.2.1.51). Catalysed by chorismate mutase / prephenate dehydratase: ETAF_2573.
- Indoleglycerol phosphate <=> Indole. Indoleglycerol phosphate <=> Indole + D-Glyceraldehyde 3-phosphate (R02340, EC 4.2.1.20). Catalysed by tryptophan synthase alpha chain: ETAF_1419; tryptophan synthase beta chain: ETAF_1420.
- Indole => L-Tryptophan. L-Serine + Indole <=> L-Tryptophan + H2O (R00674, EC 4.2.1.20). Catalysed by tryptophan synthase alpha chain: ETAF_1419; tryptophan synthase beta chain: ETAF_1420.

[Modules complete in this genome]
- Shikimate pathway, phosphoenolpyruvate + erythrose-4P => chorismate (M00022)
- Tryptophan biosynthesis, chorismate => tryptophan (M00023)
- Phenylalanine biosynthesis, chorismate => phenylpyruvate => phenylalanine (M00024)
- Tyrosine biosynthesis, chorismate => HPP => tyrosine (M00025)
